# Nannocystis punicea FL3

Carbohydrate-active enzymes of this genome, by CAZy family (locus or protein name [GenBank protein]).
Taxonomy ID: 2995304
Lineage: cellular organisms; Bacteria; Pseudomonadati; Myxococcota; Polyangia; Nannocystales; Nannocystaceae; Nannocystis
Glycoside Hydrolases (GH) in 50 proteins; GlycosylTransferases (GT) in 41 proteins; Polysaccharide Lyases (PL) in 1 proteins; Carbohydrate Esterases (CE) in 1 proteins; Carbohydrate-Binding Modules (CBM) in 10 proteins

GH1 (2): O0S08_31150 [WAS90667.1]; O0S08_31470 [WAS90730.1]
GH2 (1): O0S08_31445 [WAS90725.1]
GH3 (1): O0S08_08070 (NagZ) [WAS96106.1]
GH5 (2): O0S08_02100 [WAS94928.1]; O0S08_42405 [WAS92870.1]
GH13 (9): O0S08_30950 (TreZ) [WAS90628.1]; O0S08_25990 (GlgB) [WAS89659.1]; O0S08_30945 (TreY) [WAS90627.1]; O0S08_02330 [WAS94974.1]; O0S08_02335 (TreS) [WAS94975.1]; O0S08_16355 [WAS97716.1]; O0S08_21330 [WAS98684.1]; O0S08_16340 [WAS97713.1]; O0S08_16385 [WAS97722.1]
GH15 (2): O0S08_30125 [WAS90468.1]; O0S08_21335 [WAS98685.1]
GH18 (1): O0S08_25520 (fragment) [WAS89568.1]
GH19 (1): O0S08_22165 [WAS98845.1]
GH23 (4): O0S08_39425 [WAS92289.1]; O0S08_48900 [WAS94103.1]; O0S08_18925 [WAS98219.1]; O0S08_19340 [WAS98302.1]
GH23+CBM50+CBM50+CBM50 (1): O0S08_29940 [WAS90431.1]
GH25 (1): O0S08_05835 [WAS95664.1]
GH31 (1): O0S08_12340 [WAS96930.1]
GH39 (1): O0S08_31620 [WAS90760.1]
GH43 (2): O0S08_02075 [WAS94923.1]; O0S08_36525 [WAS91720.1]
GH44 (1): O0S08_12280 [WAS96918.1]
GH45 (1): O0S08_12255 [WAS96913.1]
GH51 (1): O0S08_09930 [WAS96466.1]
GH64 (1): O0S08_30270 [WAS90495.1]
GH65 (1): O0S08_38160 [WAS92043.1]
GH71 (1): O0S08_17830 [WAS98004.1]
GH75 (1): O0S08_33245 [WAS91079.1]
GH77 (2): O0S08_26000 (MalQ) [WAS89661.1]; O0S08_08550 [WAS96199.1]
GH92 (1): O0S08_08140 [WAS96120.1]
GH114 (2): O0S08_30205 [WAS90482.1]; O0S08_03245 [WAS95154.1]
GH128 (1): O0S08_30275 [WAS90496.1]
GH141 (1): O0S08_24550 [WAS99311.1]
GH171 (1): O0S08_23370 [WAS99081.1]
GH176 (1): O0S08_14120 [WAS97280.1]
GHnc (3): O0S08_47075 [WAS93754.1]; O0S08_14755 [WAS97405.1]; O0S08_40795 [WAS92560.1]
GT1 (3): O0S08_35395 [WAS91499.1]; O0S08_31820 [WAS90800.1]; O0S08_47380 [WAS93814.1]
GT2 (10): O0S08_25590 [WAS89582.1]; O0S08_29330 [WAS90311.1]; O0S08_45715 [WAS93487.1]; O0S08_02995 [WAS95104.1]; O0S08_47900 [WAS93916.1]; O0S08_42545 [WAS92896.1]; O0S08_47355 [WAS93809.1]; O0S08_38470 [WAS92104.1]; O0S08_21130 [WAS98647.1]; O0S08_18355 [WAS98105.1]
GT2+GT2 (1): O0S08_05800 [WAS95657.1]
GT4 (12): O0S08_34805 [WAS91387.1]; O0S08_34815 [WAS91389.1]; O0S08_26595 [WAS89777.1]; O0S08_33895 [WAS91208.1]; O0S08_31460 [WAS90728.1]; O0S08_29475 [WAS90340.1]; O0S08_26670 [WAS89791.1]; O0S08_27170 [WAS89891.1]; O0S08_47370 [WAS93812.1]; O0S08_38535 [WAS92117.1]; O0S08_47395 [WAS93817.1]; O0S08_14125 [WAS97281.1]
GT5 (1): O0S08_42020 (GlgA) [WAS92797.1]
GT9 (3): O0S08_26580 [WAS89774.1]; O0S08_26620 [WAS89782.1]; O0S08_26615 [WAS89781.1]
GT20 (1): O0S08_02325 [WAS94973.1]
GT21 (1): O0S08_03315 [WAS95168.1]
GT28 (1): O0S08_14510 (MurG) [WAS97356.1]
GT35 (1): O0S08_21340 (GlgP) (fragment) [WAS98686.1]
GT51 (4): O0S08_48645 (PbpC) [WAS94055.1]; O0S08_21450 [WAS98708.1]; O0S08_23385 [WAS99084.1]; O0S08_21460 [WAS98710.1]
GTnc (3): O0S08_42865 [WAS92958.1]; O0S08_03010 [WAS95107.1]; O0S08_03310 [WAS95167.1]
PLnc (1): O0S08_32435 [WAS90922.1]
CE2 (1): O0S08_29405 [WAS90326.1]
CBM2 (1): O0S08_50330 (fragment) [WAS94384.1]
CBM8 (1): O0S08_10510 [WAS96579.1]
CBM13 (2): O0S08_35910 [WAS91598.1]; O0S08_00115 [WAS94536.1]
CBM48+GH13 (2): O0S08_25995 (GlgX) [WAS89660.1]; O0S08_30955 (GlgX) [WAS90629.1]
CBM63 (2): O0S08_12530 [WAS96967.1]; O0S08_12855 [WAS97031.1]
CBM92 (1): O0S08_14670 [WAS97388.1]